Regulon: Csa16g045070 targets
Species: Camelina sativa
Database: PlantRegMap
Method: promoter motif matches that lie in conserved elements or pass the FunTFBS conservation filter

Targets with a functional binding site (FunTFBS) (266):
Csa00478s040 Csa00544s030 Csa00609s010 Csa01g007800 Csa01g008320 Csa01g008850 Csa01g008980 Csa01g012750 Csa01g014160 Csa01g017980 Csa01g019800 Csa01g022850 Csa01g024210 Csa01g024640 Csa01g038210 Csa01g044880 Csa02g001940 Csa02g001950 Csa02g002270 Csa02g004520 Csa02g005770 Csa02g021810 Csa02g029580 Csa02g049150 Csa02g051280
Csa02g057910 Csa02g061470 Csa02g062110 Csa02g065470 Csa02g065480 Csa02g071110 Csa02g071830 Csa03g002270 Csa03g005420 Csa03g005430 Csa03g011670 Csa03g017220 Csa03g017790 Csa03g022410 Csa03g032570 Csa03g032580 Csa03g038800 Csa03g038960 Csa03g058000 Csa03g059600 Csa04g008350 Csa04g008720 Csa04g011510 Csa04g011520 Csa04g013660
Csa04g014890 Csa04g020120 Csa04g035540 Csa04g040130 Csa04g044290 Csa04g046310 Csa04g051190 Csa04g052080 Csa04g054600 Csa04g057800 Csa04g060800 Csa04g062420 Csa04g062430 Csa04g062890 Csa04g063380 Csa04g065600 Csa05g002970 Csa05g002980 Csa05g005870 Csa05g007250 Csa05g009280 Csa05g012500 Csa05g014440 Csa05g015130 Csa05g024290
Csa05g085750 Csa05g094920 Csa06g002850 Csa06g006800 Csa06g027610 Csa06g027620 Csa06g028350 Csa06g028590 Csa06g032900 Csa06g033590 Csa06g036540 Csa06g038550 Csa06g040320 Csa06g041150 Csa06g048350 Csa06g049040 Csa06g050740 Csa06g051380 Csa06g051850 Csa06g052670 Csa06g052680 Csa07g002090 Csa07g004780 Csa07g005060 Csa07g010060
Csa07g023790 Csa07g038510 Csa07g038620 Csa07g045760 Csa07g045770 Csa07g050350 Csa07g052250 Csa07g052980 Csa08g003080 Csa08g007730 Csa08g010740 Csa08g034570 Csa08g035100 Csa08g040220 Csa08g051940 Csa08g052740 Csa08g053100 Csa08g057780 Csa08g060360 Csa08g060760 Csa08g063200 Csa09g005070 Csa09g005500 Csa09g011660 Csa09g062560
Csa09g071420 Csa09g071980 Csa09g075730 Csa09g086770 Csa09g087180 Csa09g095110 Csa09g095920 Csa10g001730 Csa10g003910 Csa10g004880 Csa10g006050 Csa10g006390 Csa10g011480 Csa10g016400 Csa10g017390 Csa10g018030 Csa10g020920 Csa10g020930 Csa10g026710 Csa10g026720 Csa10g029270 Csa10g036140 Csa10g040750 Csa10g048940 Csa11g005680
Csa11g006040 Csa11g006850 Csa11g009660 Csa11g010870 Csa11g011820 Csa11g012340 Csa11g017880 Csa11g019700 Csa11g023940 Csa11g024630 Csa11g029950 Csa11g029960 Csa11g033530 Csa11g074710 Csa11g091170 Csa11g093570 Csa11g093580 Csa11g097190 Csa11g099750 Csa11g100270 Csa12g003760 Csa12g007750 Csa12g008610 Csa12g011360 Csa12g016090
Csa12g025490 Csa12g029300 Csa12g036530 Csa12g060130 Csa12g060190 Csa12g061460 Csa12g061530 Csa12g068200 Csa13g001160 Csa13g007150 Csa13g007660 Csa13g008720 Csa13g014620 Csa13g018550 Csa13g030410 Csa13g054660 Csa13g055900 Csa14g005330 Csa14g005340 Csa14g009670 Csa14g011460 Csa14g014530 Csa14g037070 Csa14g037080 Csa14g038390
Csa14g061890 Csa15g006040 Csa15g006050 Csa15g009050 Csa15g009990 Csa15g019080 Csa15g019930 Csa15g023160 Csa15g027870 Csa15g031480 Csa15g055470 Csa15g058600 Csa15g082810 Csa16g002110 Csa16g008830 Csa16g032280 Csa16g032830 Csa16g041860 Csa16g043870 Csa16g044200 Csa16g044650 Csa16g053230 Csa17g011460 Csa17g013580 Csa17g020790
Csa17g021020 Csa17g021430 Csa17g024310 Csa17g025580 Csa17g034770 Csa17g042230 Csa17g045880 Csa17g045960 Csa17g092660 Csa17g099130 Csa18g005210 Csa18g016340 Csa18g026850 Csa18g030000 Csa18g030650 Csa19g009850 Csa19g011020 Csa19g014210 Csa19g014380 Csa19g017220 Csa19g018670 Csa19g018680 Csa19g022180 Csa19g024060 Csa19g024500
Csa19g027540 Csa19g027630 Csa19g029140 Csa19g031820 Csa19g058660 Csa20g006420 Csa20g009010 Csa20g011630 Csa20g017340 Csa20g017480 Csa20g021550 Csa20g031750 Csa20g042720 Csa20g070150 Csa20g077860 CSI1
